Organism: Aquicoccus porphyridii. Proteins placed by automatic annotation (unreviewed entries).

Member: phenylacetate--CoA ligase (EC 6.2.1.30). Genes: paaF (FLO80_04325, A0A5A9ZSP4)
  2-phenylacetate + ATP + CoA = phenylacetyl-CoA + AMP + diphosphate [RHEA:20956]

Pathway: phenylacetate degradation (aromatic compound metabolism) in Aquicoccus porphyridii.
